Organism: Beta vulgaris subsp. vulgaris
Source: MapMan bin assignment (MapMan store resource 534)

Genes assigned to this bin (1):
- bv7_159490_tfxw

MapMan bin: Coenzyme metabolism > iron-sulfur cluster assembly machinery > mitochondrial ISC system > transfer phase > IscA1-IscA2 scaffold heterodimer > component IscA2
Identifier: 7.11.2.2.1.2
Parent bin: Coenzyme metabolism > iron-sulfur cluster assembly machinery > mitochondrial ISC system > transfer phase > IscA1-IscA2 scaffold heterodimer
